Valine, leucine and isoleucine biosynthesis in Streptococcus sinensis
Subsystem of 176090.4 (emmamglass/ProbioticsAndWomensHealth), a genome-scale metabolic model of Streptococcus sinensis. It holds 17 reactions and 9 genes.
The model file names no subsystems; reactions are grouped by the subsystem or pathway that their identifiers have in BiGG, VMH, KEGG or MetaCyc, so a group may be only a fragment of its pathway.
Gene identifiers with a prefix, such as ssa:SSA_1968, appear to be sequence matches in KEGG and can belong to other species.

1. (R)-2,3-Dihydroxy-3-methylbutanoate:NADP+ oxidoreductase (rxn31783_c), EC 1.1.1.86
   NADP + 2,3-Dihydroxy-isovalerate <-> NADPH + H+ + 2-Oxo-3-hydroxyisovalerate  (cytosol)
   Genes: ssa:SSA_1968

2. (S)-2-Acetolactate methylmutase (rxn32500_c), EC 1.1.1.86, 5.4.99.3
   (2S)-2-hydroxy-2-methyl-3-oxobutanoate <-> 2-Oxo-3-hydroxyisovalerate  (cytosol)
   Genes: ssa:SSA_1968

3. (R)-2,3-Dihydroxy-3-methylpentanoate:NADP+ oxidoreductase (rxn31982_c), EC 1.1.1.86
   2,3-Dihydroxy-3-methylvalerate + NADP <-> NADPH + H+ + (R)-3-Hydroxy-3-methyl-2-oxopentanoate  (cytosol)
   Genes: ssa:SSA_1968

4. (S)-2-Aceto-2-hydroxybutanoate:NADP+ oxidoreductase (isomerizing) (rxn32798_c), EC 1.1.1.86, 5.4.99.3
   2-Aceto-2-hydroxybutanoate <-> (R)-3-Hydroxy-3-methyl-2-oxopentanoate  (cytosol)
   Genes: ssa:SSA_1968

5. Valine--Pyruvate Aminotransferase (rxn29946_c), EC 2.6.1.66
   L-Valine + Pyruvate <-> L-Alanine + 3-Methyl-2-oxobutanoate  (cytosol)
   Genes: soi:I872_08995

6. 2-Isopropylmalate Synthase (rxn30151_c), EC 2.3.3.13, 4.1.3.12
   3-Methyl-2-oxobutanoate + H2O + Acetyl-CoA -> 2-Isopropylmalate + CoA + H+  (cytosol)
   Genes: soi:I872_04235

7. Isopropylmalate Isomerase (rxn27543_c), EC 4.2.1.33
   2-Isopropylmalate <-> H2O + 2-Isopropylmaleate  (cytosol)
   Genes: ssa:SSA_0981 or soi:I872_04250

8. Isopropylmalate Isomerase (rxn33015_c), EC 4.2.1.33
   3-Isopropylmalate <-> 2-Isopropylmaleate + H2O  (cytosol)
   Genes: ssa:SSA_0981 or soi:I872_04250

9. (2R,3S)-3-isopropylmalate:NAD+ oxidoreductase (rxn37956_c), EC 1.1.1.85
   3-Isopropylmalate + NAD <-> 2-isopropyl-3-oxosuccinate + NADH + H+  (cytosol)
   Genes: ssa:SSA_0977

10. (R)-2-Methylmalate Hydro-Lyase (rxn32196_c), EC 4.2.1.35
   D-Citramalate <-> H2O + Citraconate  (cytosol)
   Genes: ssa:SSA_0981 or soi:I872_04250

11. 2-methylmaleate hydratase (rxn33387_c)
   Citraconate + H2O <-> D-erythro-3-Methylmalate  (cytosol)
   Genes: ssa:SSA_0981 or soi:I872_04250

12. (2R,3S)-3-methylmalate:NAD+ oxidoreductase (rxn32091_c), EC 1.1.1.85
   D-erythro-3-Methylmalate + NAD -> NADH + CO2 + 2-Oxobutyrate  (cytosol)
   Genes: ssa:SSA_0977

13. Acetolactate Synthase (rxn27667_c), EC 2.2.1.6
   Pyruvate + H+ + 2-Oxobutyrate <-> CO2 + 2-Aceto-2-hydroxybutanoate  (cytosol)
   Genes: ssa:SSA_1970 or ssa:SSA_1969

14. (S)-2-acetolactate pyruvate-lyase (carboxylating) (rxn30334_c), EC 2.2.1.6, 4.1.3.18
   2 Pyruvate + H+ -> CO2 + (2S)-2-hydroxy-2-methyl-3-oxobutanoate  (cytosol)
   Genes: ssa:SSA_1970 or ssa:SSA_1969

15. (R)-2,3-Dihydroxy-3-methylbutanoate:NADP+ oxidoreductase (isomerizing) (rxn35351_c), EC 1.1.1.86
   NADPH + H+ + (2S)-2-hydroxy-2-methyl-3-oxobutanoate <-> (2R)-2,3-dihydroxy-3-methylbutanoate + NADP  (cytosol)
   Genes: ssa:SSA_1968

16. (R)-2,3-Dihydroxy-3-methylbutanoate hydro-lyase (rxn35527_c), EC 4.2.1.9
   (2R)-2,3-dihydroxy-3-methylbutanoate -> H2O + 3-Methyl-2-oxobutanoate  (cytosol)
   Genes: soi:I872_10290

17. Dihydroxy-Acid Dehydratase (rxn27818_c), EC 4.2.1.9
   2,3-Dihydroxy-3-methylvalerate -> H2O + 3MOP  (cytosol)
   Genes: soi:I872_10290